Organism: Manihot esculenta
Source: MapMan bin assignment (MapMan store resource 540)

Genes assigned to this bin (2):
- LOC110630388 (photosystem II core complex proteins psbY, chloroplastic)
- LOC110627928 (photosystem II core complex proteins psbY, chloroplastic)

MapMan bin: Photosynthesis > photophosphorylation > photosystem II > PS-II complex > component PsbY
Identifier: 1.1.1.2.13
Parent bin: Photosynthesis > photophosphorylation > photosystem II > PS-II complex
